Organism: Asparagus officinalis
Source: MapMan bin assignment (PLAZA 5.0)

Sensor protein (1):
evm.TU.AsparagusV1_03.2033.V1.1

Transcriptional coactivator (1):
evm.TU.AsparagusV1_07.3451.V1.1

MapMan bin: External stimuli response > temperature > sensing and signalling
Identifier: 26.4.1
Parent bin: External stimuli response > temperature
Child terms with annotated genes: External stimuli response > temperature > sensing and signalling > temperature sensor protein (CNGC2) (1); External stimuli response > temperature > sensing and signalling > transcriptional coactivator (HEMERA) (1)
